Organism: Medicago truncatula
Source: MapMan bin assignment (PLAZA 5.0)

Genes assigned to this bin (1):
- Medtr1g064320

MapMan bin: Amino acid metabolism > biosynthesis > aspartate family > aspartate-derived amino acids > methionine > transsulfuration pathway > cystathionine beta-lyase
Identifier: 4.1.2.2.6.1.2
Parent bin: Amino acid metabolism > biosynthesis > aspartate family > aspartate-derived amino acids > methionine > transsulfuration pathway
